Organism: Rattus norvegicus (translated from human by orthology)

Regulation collected from pathway and interaction resources:
- A0A0G2JSI8 regulates transcription of [this gene product] [HTRIdb; PMID 20610535]
- Foxp3 regulates transcription of [this gene product] [HTRIdb; PMID 20554955]

Target: C1h9orf85
Identifier: Q68FU5
Protein name: Uncharacterized protein C9orf85 homolog